# GlycosylTransferase family GT91

CAZy family.
Activities in Family: β-1,2-mannobiose phosphorylase (EC 2.4.1.339); GDP-α-D-Manp: β-1,2-D-mannosyltransferase (EC 2.4.1.374);
Mechanism: Not known
Note: Created from Mille et al. (2008) J Biol Chem. 283, 9724-9736 (PMID: 18234669)

Activities (name, then the residues and bonds around the reacting bond, then the reactant):
EC 2.4.1.339: b-1,2-mannobiose phosphorylase [bDManp 1,2 DManp] aPi
Characterized enzymes:
β-mannoside β-1,2-mannosyltransferase (Wry1;Bmt4;CaBMT4;CaO19.5612;Ca19.13055), EC 2.4.1.374 - Candida albicans SC5314; GenBank EAL00279.1; UniProt Q5ABT8
β-mannoside β-1,2-mannosyltransferase (Wry2;Bmt6;CaBMT6;CaO19.5602;CaO19.13045), EC 2.4.1.339, 2.4.1.339 - Candida albicans SC5314; GenBank EAL00269.1; UniProt Q5ABU8
α-mannoside β-1,2-mannosyltransferase (Wry7;Rhd1;Bmt2;CaBMT2;CaO19.54;CaO19.7715), EC 2.4.1.374 - Candida albicans SC5314; GenBank EAK91609.1; UniProt Q59MA6
α-mannoside β-1,2-mannosyltransferase (Wry6;Bmt5;CaBMT5;CaO19.1464;CaO19.9039), EC 2.4.1.374 - Candida albicans SC5314; GenBank EAL03620.1; UniProt Q5ALW2
α-mannoside β-1,2-mannosyltransferase (Wry4;Bmt1;CaBMT1;CaO19.6782;CaO19.14074), EC 2.4.1.374 - Candida albicans SC5314; GenBank EAL00889.1; UniProt Q5ADQ9
β-mannoside β-1,2-mannosyltransferase (Wry9;Bmt3;CaBMT3;CaO19.3282;CaO19.10792), EC 2.4.1.374 - Candida albicans SC5314; GenBank EAK98957.1; UniProt Q5A846
glycan β-1,2-mannosyltransferase 3 (Bmt3;PpBMT3;PAS_chr1-4_0696), EC 2.4.1.374 - Komagataella phaffii GS115; GenBank CAY68480.1; UniProt C4QZ06
glycan β-1,2-mannosyltransferase 2 (Bmt2;PpBMT2;PAS_chr4_0450), EC 2.4.1.374 - Komagataella phaffii GS115; GenBank CAY71703.1; UniProt C4R7X8
glycan β-1,2-mannosyltransferase 1 (Bmt1;PpBMT1;PAS_chr4_0451), EC 2.4.1.374 - Komagataella phaffii GS115; GenBank CAY71704.1; UniProt C4R7X9